One subsystem of EMBL GEMs Tetrasphaera jenkinsii Ben 74, a genome-scale metabolic model of Tetrasphaera jenkinsii Ben 74: 27 reactions and 26 genes.
The model file names no subsystems; reactions are grouped by the subsystem or pathway that their identifiers have in BiGG, VMH, KEGG or MetaCyc, so a group may be only a fragment of its pathway.

1. Acetylornithine deacetylase, EC 3.5.1.16
   N2-Acetyl-L-ornithine + H2O → Acetate + Ornithine  (cytosol)
   Genes: WP_048545833.1 or WP_048548213.1

2. Ornithine carbamoyltransferase, EC 2.1.3.3
   Carbamoyl phosphate + Ornithine ⇌ L-Citrulline + H+ + Phosphate  (cytosol)
   Genes: WP_048548122.1

3. Argininosuccinate synthase, EC 6.3.4.5
   L-Aspartate + ATP + L-Citrulline → AMP + N(omega)-(L-Arginino)succinate + H+ + Diphosphate  (cytosol)
   Genes: WP_048547923.1

4. Argininosuccinate lyase, EC 4.3.2.1
   N(omega)-(L-Arginino)succinate ⇌ L-Arginine + Fumarate  (cytosol)
   Genes: WP_048547923.1 or WP_048548124.1

5. Arginine decarboxylase, EC 4.1.1.19
   L-Arginine + H+ → Agmatine + CO2  (cytosol)
   Genes: WP_048546675.1

6. Agmatinase, EC 3.5.3.11
   Agmatine + H2O → Putrescine + Urea  (cytosol)
   Genes: WP_048544873.1

7. Putrescine Transaminase, EC 2.6.1.82
   2-Oxoglutarate + Putrescine → 4-Aminobutanal + L-Glutamate  (cytosol)

8. Aminobutyraldehyde dehydrogenase, EC 1.2.1.3
   4-Aminobutanal + H2O + NAD+ → 4-Aminobutanoate + 2 H+ + NADH  (cytosol)
   Genes: WP_048544580.1 or WP_048544884.1

9. 4-aminobutyrate transaminase, EC 2.6.1.19
   4-Aminobutanoate + 2-Oxoglutarate → L-Glutamate + Succinic semialdehyde  (cytosol)
   Genes: WP_048545232.1 or WP_048547928.1 or WP_048549133.1

10. N-acetylglutamate synthase, EC 2.3.1.1
   Acetyl-CoA + L-Glutamate → N-Acetyl-L-glutamate + CoA + H+  (cytosol)
   Genes: WP_048544340.1 or WP_048548120.1

11. Acetylglutamate kinase, EC 2.7.2.8
   N-Acetyl-L-glutamate + ATP → N-Acetyl-L-glutamyl 5-phosphate + ADP  (cytosol)
   Genes: WP_048549297.1

12. N-acetyl-g-glutamyl-phosphate reductase, EC 1.2.1.38
   N-Acetyl-L-glutamate 5-semialdehyde + NADP+ + Phosphate ⇌ N-Acetyl-L-glutamyl 5-phosphate + H+ + NADPH  (cytosol)
   Genes: WP_048548119.1

13. Acetylornithine transaminase, EC 2.6.1.11
   N2-Acetyl-L-ornithine + 2-Oxoglutarate ⇌ N-Acetyl-L-glutamate 5-semialdehyde + L-Glutamate  (cytosol)
   Genes: WP_048548121.1 or WP_048549133.1

14. N-acetylornithine deacetylase
   N-Acetyl-L-glutamate 5-semialdehyde + H2O → Acetate + L-Glutamate 5-semialdehyde  (cytosol)
   Genes: WP_048545833.1 or WP_048548213.1

15. L-glutamate 5-semialdehyde dehydratase (spontaneous)
   L-Glutamate 5-semialdehyde → 1-Pyrroline-5-carboxylate + H+ + H2O  (cytosol)
   Genes: none (spontaneous)

16. 1-pyrroline-5-carboxylate dehydrogenase, EC 1.5.1.12
   1-Pyrroline-5-carboxylate + 2 H2O + NAD+ → L-Glutamate + H+ + NADH  (cytosol)
   Genes: WP_048546322.1

17. Glutamate 5-kinase, EC 2.7.2.11
   ATP + L-Glutamate → ADP + L-Glutamate 5-phosphate  (cytosol)
   Genes: WP_048549260.1

18. Glutamate-5-semialdehyde dehydrogenase, EC 1.2.1.41
   L-Glutamate 5-phosphate + H+ + NADPH → L-Glutamate 5-semialdehyde + NADP+ + Phosphate  (cytosol)
   Genes: WP_048548002.1

19. Glutamate 5 semialdehyde dehydrogenase, EC 1.2.1.41
   L-Glutamate 5-phosphate + H+ + NADH → L-Glutamate 5-semialdehyde + NAD+ + Phosphate  (cytosol)
   Genes: WP_048548002.1

20. Pyrroline-5-carboxylate reductase, EC 1.5.1.2
   1-Pyrroline-5-carboxylate + 2 H+ + NADPH → NADP+ + L-Proline  (cytosol)
   Genes: WP_084733698.1

21. Proline dehydrogenase, EC 1.5.99.8
   FAD + L-Proline → 1-Pyrroline-5-carboxylate + FADH2 + H+  (cytosol)
   Genes: WP_048546322.1

22. Pyrroline-5-carboxylate reductase(nadh), EC 1.5.99.8
   1-Pyrroline-5-carboxylate + 2 H+ + NADH → NAD+ + L-Proline  (cytosol)
   Genes: WP_084733698.1

23. Succinate-semialdehyde dehydrogenase (NAD), EC 1.2.1.24
   H2O + NAD+ + Succinic semialdehyde → 2 H+ + NADH + Succinate  (cytosol)
   Genes: WP_048544871.1

24. Succinate-semialdehyde dehydrogenase (NADP), EC 1.2.1.79
   H2O + NADP+ + Succinic semialdehyde → 2 H+ + NADPH + Succinate  (cytosol)
   Genes: WP_048544871.1 or WP_084733559.1

25. Ornithine Decarboxylase, EC 4.1.1.17
   H+ + Ornithine → CO2 + Putrescine  (cytosol)
   Genes: WP_048546675.1

26. Aminopeptidase (pro-gly)
   H2O + L-Prolinylglycine → Glycine + L-Proline  (cytosol)
   Genes: WP_048547918.1

27. Carbamoyl-phosphate synthase (glutamine-hydrolysing), EC 6.3.5.5
   2 ATP + L-Glutamine + H2O + Bicarbonate → 2 ADP + Carbamoyl phosphate + L-Glutamate + 2 H+ + Phosphate  (cytosol)
   Genes: WP_048545046.1 or WP_048545048.1

Genes: WP_048545232.1, WP_048547928.1, WP_048549133.1, WP_048544580.1, WP_048544884.1, WP_048549297.1, WP_048544340.1, WP_048548120.1, WP_048545833.1, WP_048548213.1, WP_048548121.1, WP_048544873.1, WP_048548119.1, WP_048547918.1, WP_048546675.1, WP_048547923.1, WP_048548124.1, WP_048545046.1, WP_048545048.1, WP_048548002.1, WP_048549260.1, WP_048548122.1, WP_048546322.1, WP_084733698.1, WP_048544871.1, WP_084733559.1

Subsystem: Arginine and proline metabolism